Organism: Streptococcus equinus ATCC 700338. Proteins placed by automatic annotation (unreviewed entries).

Sub-pathway: L-glutamate 5-semialdehyde from L-glutamate
Step 1 of 2: glutamate 5-kinase (EC 2.7.2.11). Genes: proB (HMPREF9319_0337, E0PBW4)
  L-glutamate + ATP = L-glutamyl 5-phosphate + ADP [RHEA:14877]
Step 2 of 2: glutamate-5-semialdehyde dehydrogenase (EC 1.2.1.41). Genes: proA (HMPREF9319_0338, E0PBW5)
  L-glutamate 5-semialdehyde + phosphate + NADP(+) = L-glutamyl 5-phosphate + NADPH + H(+) [RHEA:19541]

Sub-pathway: L-proline from L-glutamate 5-semialdehyde
Step 1 of 1: pyrroline-5-carboxylate reductase (EC 1.5.1.2). Genes: proC (HMPREF9319_0083, E0PB60)
  L-proline + NAD(+) = (S)-1-pyrroline-5-carboxylate + NADH + 2 H(+) [RHEA:14105]
  L-proline + NADP(+) = (S)-1-pyrroline-5-carboxylate + NADPH + 2 H(+) [RHEA:14109]

Pathway: L-proline biosynthesis (amino-acid biosynthesis) in Streptococcus equinus ATCC 700338.
